Glycerol degradation via glycerol kinase pathway in Candidatus Weimeria bifida

Class: Polyol metabolism. Proteins placed by automatic annotation (unreviewed entries).

Sub-pathway: sn-glycerol 3-phosphate from glycerol
Step 1 of 1: glycerol kinase (EC 2.7.1.30). Genes: glpK (FRC54_03710, A0A6N7IZ60)
  glycerol + ATP = sn-glycerol 3-phosphate + ADP + H(+) [RHEA:21644]
